Organism: Gemmobacter megaterium. Proteins placed by automatic annotation (unreviewed entries).

Member: tRNA (guanine(46)-N(7))-methyltransferase (EC 2.1.1.33). Genes: trmB (SAMN05421774_102779, A0A1N7ML22)
  guanosine(46) in tRNA + S-adenosyl-L-methionine = N(7)-methylguanosine(46) in tRNA + S-adenosyl-L-homocysteine [RHEA:42708]

Pathway: N(7)-methylguanine-tRNA biosynthesis (trna modification) in Gemmobacter megaterium.
